L-homocysteine biosynthesis in Helobdella robusta

Class: Amino-acid biosynthesis. Proteins placed by automatic annotation (unreviewed entries).

Sub-pathway: L-homocysteine from S-adenosyl-L-homocysteine
Step 1 of 1: adenosylhomocysteinase (EC 3.13.2.1). Genes: 20210197 (T1FMZ8), 20210580 (T1FP33)
  S-adenosyl-L-homocysteine + H2O = L-homocysteine + adenosine [RHEA:21708]
